2763644.3 (emmamglass/ProbioticsAndWomensHealth): Biotin metabolism
Organism: Zhenpiania hominis
5 reactions and 5 genes.
The model file names no subsystems; reactions are grouped by the subsystem or pathway that their identifiers have in BiGG, VMH, KEGG or MetaCyc, so a group may be only a fragment of its pathway.
Identifiers like amic:Ami3637_10425 are KEGG genes, often of other species, which seem to stand in for this genome's matching genes.

1. Biotin:CoA ligase (AMP-forming) (rxn00792_c), EC 6.2.1.11, 6.3.4.10, 6.3.4.11
   BIOT + ATP → Biotinyl-5-AMP + PPi  (cytosol)
   Genes: amic:Ami3637_10425 or wci:WS105_0555

2. Biotinyl-5'-AMP:apo-[carboxylase] ligase (AMP-forming) (rxn06864_c), EC 6.3.4.10, 6.3.4.11, 6.3.4.15
   Apo-[carboxylase] + Biotinyl-5-AMP ⇌ Holo-[carboxylase] + AMP + 2 H+  (cytosol)
   Genes: amic:Ami3637_10425 or wci:WS105_0555

3. Pimelyl-[Acyl-Carrier Protein] Methyl Ester Hydrolase (rxn16573_c), EC 3.1.1.85
   O-[S-(6-methoxycarbonylhexanoyl)pantetheine-4'-phosphoryl]-L-serine(1-) residue + H2O ⇌ 7-Hydroxy-7-oxoheptanoyl-[acyl-carrier protein] + Methanol  (cytosol)
   Genes: pgv:SL003B_3546

4. 7,8-diaminonanoate transaminase (rxn27779_c), EC 2.6.1.62
   8-Amino-7-oxononanoate + S-Adenosyl-L-methionine ⇌ S-Adenosyl-4-methylthio-2-oxobutanoate + 7-8-Diaminononanoate  (cytosol)
   Genes: dae:Dtox_4329

5. 7,8-Diaminononanoate:carbon-dioxide cyclo-ligase (rxn27785_c), EC 6.3.3.3
   7-8-Diaminononanoate + ATP + CO2 → Dethiobiotin + ADP + Phosphate + 3 H+  (cytosol)
   Genes: dae:Dtox_4330